Organism: Zea mays
Source: PlantRegMap (part 2 of 2)
Method: promoter scan with the factor's binding motif, no further support

Genes with the motif in their promoter, continued:
AC202435.3_FG001, GRMZM2G131650, GRMZM2G116939, GRMZM2G437097, GRMZM2G452353, AC209877.3_FG002, GRMZM2G031941, GRMZM2G405815, GRMZM2G130173, GRMZM5G808853, GRMZM2G078771, GRMZM2G043030, GRMZM2G354376, GRMZM2G358924, GRMZM2G331754, AC190609.3_FG002, AC233979.1_FG008, GRMZM5G881029, GRMZM2G011667, GRMZM2G087924, GRMZM2G135461, GRMZM2G330422, GRMZM5G817651, GRMZM2G355221, GRMZM2G312239,
GRMZM2G381169, GRMZM2G071304, GRMZM2G378906, GRMZM2G101642, GRMZM5G891159, GRMZM2G048470, GRMZM2G004752, AC218457.2_FG008, AY542798.1_FG003, GRMZM2G030118, GRMZM5G800561, GRMZM2G066784, GRMZM2G038001, GRMZM5G841893, AC206519.2_FG002, GRMZM2G395771, AC211152.4_FG007, GRMZM2G052515, GRMZM2G107807, GRMZM2G104307, GRMZM2G109009, AC205012.3_FG002, GRMZM2G362398, GRMZM2G150264, GRMZM2G113696,
AC212835.3_FG001, GRMZM2G072916, GRMZM2G180618, GRMZM2G023237, GRMZM2G014560, GRMZM2G142150, GRMZM2G095389, GRMZM2G055467, GRMZM2G102616, GRMZM2G386170, GRMZM2G075227, GRMZM5G802403, GRMZM2G409893, GRMZM2G046024, GRMZM2G416652, GRMZM2G072669, GRMZM2G423643, GRMZM2G171045, GRMZM2G500685, GRMZM2G176963, GRMZM2G407517, GRMZM2G066876, GRMZM2G020666, AC211577.3_FG002, GRMZM2G325023,
GRMZM2G359956, GRMZM2G154414, GRMZM2G145058, GRMZM2G113761, AC190841.2_FG007, GRMZM5G895573, GRMZM2G040587, GRMZM2G041317, GRMZM2G426613, GRMZM5G852776, GRMZM2G462433, GRMZM2G589713, GRMZM2G102475, AC205834.3_FG003, GRMZM2G353071, GRMZM2G043127, GRMZM2G126936, GRMZM2G033228, GRMZM2G324903, GRMZM5G822833, GRMZM2G300133, GRMZM2G003875, GRMZM2G162082, GRMZM2G314386, GRMZM2G117564,
GRMZM2G054136, GRMZM2G029833, GRMZM2G137395, GRMZM2G054048, GRMZM2G102822, GRMZM2G138870, AC210892.4_FG006, GRMZM2G354604, GRMZM2G475360, GRMZM2G083711, GRMZM2G060811, GRMZM2G031788, GRMZM2G126505, GRMZM2G097258, GRMZM2G438998, AC214635.3_FG006, GRMZM2G162814, GRMZM2G014387, GRMZM2G024437, GRMZM2G339344, GRMZM2G096458, GRMZM2G144671, GRMZM2G016176, GRMZM2G175782, GRMZM2G004183,
GRMZM2G079089, GRMZM2G128074, GRMZM2G102346, GRMZM2G180435, GRMZM2G006821, GRMZM2G102693, GRMZM2G112745, AC205471.4_FG007, GRMZM2G056702, GRMZM2G351810, AC233864.1_FG009, GRMZM2G181237, AC149829.2_FG002, AC234202.1_FG005, GRMZM5G878379, GRMZM2G389880, GRMZM2G014618, GRMZM2G128549, GRMZM2G471600, GRMZM2G117458, GRMZM2G359508, GRMZM2G701918, GRMZM2G080048, GRMZM2G321420, GRMZM2G080689,
GRMZM2G095865, GRMZM2G167865, GRMZM2G120964, GRMZM5G830932, GRMZM5G806975, AC226199.2_FG002, GRMZM2G112039, AC206968.3_FG001, GRMZM2G103214, GRMZM2G390364, GRMZM2G165778, GRMZM2G030241, GRMZM6G446684, GRMZM2G071307, GRMZM2G064603, GRMZM2G060106, GRMZM2G123407, GRMZM2G432631, GRMZM2G096897, GRMZM2G104542, GRMZM2G083725, GRMZM2G009368, GRMZM2G023983, GRMZM2G025264, GRMZM2G163745,
GRMZM2G109071, GRMZM2G180558, AC186592.3_FG002, GRMZM2G059365, GRMZM2G463996, GRMZM2G304818, GRMZM2G369987, GRMZM6G274034, GRMZM2G140016, GRMZM2G057935, GRMZM2G017337, GRMZM2G701297, GRMZM2G135763, GRMZM5G866027, GRMZM6G655332, GRMZM2G093372, GRMZM2G364060, GRMZM2G444100, AC209636.2_FG003, GRMZM2G308189, GRMZM2G128268, GRMZM2G348551, GRMZM2G449875, GRMZM2G065461, GRMZM2G153766,
GRMZM2G061890, GRMZM2G050309, GRMZM2G352108, GRMZM2G134687, GRMZM2G046888, GRMZM2G703691, AC215871.3_FG002, GRMZM2G118743, AC195331.3_FG008, GRMZM2G026562, AC233922.1_FG005, GRMZM2G374169, GRMZM2G111228, GRMZM2G181258, GRMZM2G093729, GRMZM2G073310, GRMZM2G138475, GRMZM2G309063, AC194072.3_FG005, GRMZM2G003028, GRMZM2G159218, GRMZM2G046436, GRMZM2G144873, GRMZM2G438456, GRMZM2G145480,
GRMZM2G118369, GRMZM2G353828, GRMZM5G884889, GRMZM2G350171, GRMZM2G470302, GRMZM2G078275, GRMZM2G169198, GRMZM5G856095, AC204213.1_FG007, GRMZM2G323172, GRMZM2G113750, GRMZM2G031917, GRMZM5G840852, GRMZM2G044834, GRMZM2G121704, AC199005.2_FG003, GRMZM2G129775, GRMZM2G150350, GRMZM2G127181, GRMZM2G073959, GRMZM2G702468, GRMZM2G383555, AC197377.3_FG001, GRMZM2G105004, GRMZM2G051866,
GRMZM2G412871, GRMZM2G352619, AC210949.4_FG003, GRMZM2G111082, GRMZM2G073982, GRMZM2G012865, GRMZM2G080907, GRMZM5G861659, GRMZM2G105417, AC233904.1_FG002, GRMZM2G126795, GRMZM5G863198, GRMZM2G326129, GRMZM2G405804, GRMZM2G441444, AC186164.3_FG001, GRMZM2G118503, GRMZM2G042733, GRMZM5G894432, GRMZM2G389510, GRMZM2G159307, GRMZM2G060464, GRMZM5G802801, GRMZM2G015881, GRMZM2G141273,
GRMZM2G417082, GRMZM2G174565, GRMZM2G051894, GRMZM2G165351, GRMZM2G448583, GRMZM2G034271, GRMZM2G031053, GRMZM2G315734, GRMZM5G846624, an1, GRMZM2G153531, AC194298.3_FG005, GRMZM2G010315, GRMZM2G077951, GRMZM2G021896, GRMZM2G155935, GRMZM2G018523, GRMZM5G823017, GRMZM2G115839, GRMZM2G002646, GRMZM2G066029, GRMZM2G161760, GRMZM2G052546, GRMZM2G175171, GRMZM2G127232,
GRMZM2G062424, GRMZM2G027737, GRMZM2G142093, GRMZM2G035826, GRMZM2G100315, GRMZM2G155543, GRMZM2G141848, GRMZM2G131618, GRMZM2G475980, GRMZM2G700839, GRMZM2G017536, AC204060.3_FG010, GRMZM2G381991, GRMZM2G149786, GRMZM2G473792, GRMZM2G003715, GRMZM5G889620, GRMZM2G078592, GRMZM2G369069, AC233949.1_FG004, GRMZM2G406043, GRMZM2G087226, GRMZM2G142620, GRMZM2G098999, AC210727.4_FG002,
GRMZM2G096665, GRMZM2G301172, GRMZM5G832108, GRMZM2G071347, GRMZM2G151639, GRMZM2G010539, GRMZM2G063420, GRMZM2G139198, AC191362.3_FG002, GRMZM2G153138, AC218002.3_FG001, GRMZM2G111028, GRMZM2G009593, GRMZM2G078612, GRMZM2G701112, GRMZM2G080509, GRMZM2G077428, GRMZM2G062373, GRMZM2G004276, GRMZM2G405090, GRMZM2G112483, GRMZM2G117870, GRMZM2G106548, GRMZM5G875135, AC232393.1_FG009,
GRMZM2G309933, GRMZM2G466265, GRMZM2G003648, GRMZM2G064949, GRMZM2G447504, GRMZM2G047208, GRMZM2G700198, GRMZM2G396076, GRMZM2G175447, GRMZM5G847599, GRMZM2G117796, GRMZM2G097813, AF466202.2_FG012, GRMZM2G163247, GRMZM2G174949, GRMZM2G171501, GRMZM2G346113, GRMZM2G346138, GRMZM2G442763, GRMZM2G342493, GRMZM2G337532, GRMZM2G088096, GRMZM2G153096, GRMZM2G361256, GRMZM2G001924,
GRMZM2G377123, GRMZM2G435761, AC190526.3_FG004, GRMZM2G104286, GRMZM2G070873, GRMZM2G388778, GRMZM2G067946, GRMZM2G335948, GRMZM2G014832, GRMZM2G065268, GRMZM2G134244, GRMZM2G031719, GRMZM5G816314, GRMZM2G397948, GRMZM2G454838, GRMZM2G057258, GRMZM2G479834, GRMZM2G434519, GRMZM2G044550, GRMZM5G865967, AC210013.4_FG005, GRMZM2G160041, GRMZM5G890043, GRMZM5G812425, GRMZM2G531738,
AC195980.2_FG004, GRMZM2G083888, GRMZM5G870269, GRMZM2G306105, GRMZM2G308707, GRMZM2G408537, GRMZM2G305671, GRMZM2G157034, AC233850.1_FG001, GRMZM2G032878, GRMZM2G703035, GRMZM2G005000, GRMZM2G023999, GRMZM2G026952, GRMZM2G092497, AC214524.3_FG002, GRMZM5G818812, GRMZM2G477205, GRMZM2G031461, GRMZM5G849435, GRMZM2G155738, AC230011.2_FG001, GRMZM2G174790, GRMZM2G008064, GRMZM2G325580,
AC199526.5_FG001, GRMZM2G056988, GRMZM2G039878, GRMZM2G036832, GRMZM2G434839, AC213463.3_FG002, GRMZM5G876003, GRMZM2G103773, GRMZM2G094850, GRMZM2G401769, GRMZM2G047969, GRMZM2G102200, GRMZM2G077643, GRMZM2G700585, AC194259.3_FG001, AC203925.3_FG002, GRMZM2G146004, GRMZM2G010091, GRMZM2G156827, GRMZM2G081114, GRMZM2G039976, AC213668.4_FG008, GRMZM2G381378, GRMZM2G094781, GRMZM2G042607,
GRMZM2G422671, AC186412.4_FG011, GRMZM6G310687, AC200881.4_FG007, GRMZM2G154574, GRMZM5G801369, GRMZM2G328988, GRMZM2G054341, GRMZM5G839114, GRMZM2G091031, GRMZM2G302499, GRMZM2G400439, GRMZM2G169535, GRMZM2G139066, GRMZM5G839416, GRMZM2G043383, GRMZM2G113911, GRMZM5G813532, GRMZM2G440125, GRMZM2G141382, GRMZM2G000737, GRMZM5G843892, GRMZM2G051002, GRMZM2G124805, GRMZM2G308595,
GRMZM2G062933, GRMZM2G342042, GRMZM5G802854, GRMZM2G317728, GRMZM2G040559, GRMZM2G040446, GRMZM2G444948, GRMZM2G073150, GRMZM2G401501, GRMZM2G169615, GRMZM2G019863, GRMZM2G074957, GRMZM2G377904, GRMZM2G058734, GRMZM2G311898, GRMZM2G421491, GRMZM2G349380, GRMZM2G090824, GRMZM2G159996, GRMZM2G139872, GRMZM2G156765, GRMZM2G159759, GRMZM2G004888, AC187560.5_FG003, GRMZM2G109284,
GRMZM5G882351, GRMZM6G608324, GRMZM5G857936, GRMZM2G351047, AC214448.3_FG007, AC203989.4_FG001, GRMZM2G371524, GRMZM2G174160, GRMZM2G053531, GRMZM2G309899, GRMZM2G025857, GRMZM2G077458, GRMZM2G433067, AC233880.1_FG006, GRMZM2G170137, GRMZM2G315931, GRMZM2G416733, GRMZM5G855994, GRMZM2G451231, GRMZM2G331522, GRMZM2G303149, GRMZM2G100560, GRMZM2G443548, GRMZM2G067735, GRMZM2G701867,
GRMZM2G119678, GRMZM2G146089, GRMZM2G058414, GRMZM2G344573, GRMZM2G340139, GRMZM2G331393, GRMZM2G168898, GRMZM2G426847, GRMZM2G004736, GRMZM2G089783, GRMZM2G139886, GRMZM2G419305, GRMZM2G009936, AC184764.3_FG003, GRMZM2G001145, GRMZM2G018472, GRMZM2G054481, GRMZM2G010075, AC208341.4_FG008, GRMZM2G365736, GRMZM2G702697, GRMZM2G093446, GRMZM2G023399, AC207260.3_FG004, GRMZM2G181362,
GRMZM2G378665, GRMZM2G134539, GRMZM2G145504, GRMZM2G000510, GRMZM2G058954, AC187870.3_FG002, GRMZM2G014716, GRMZM2G169584, GRMZM2G105065, GRMZM2G027107, AC206634.3_FG004, GRMZM2G094713, GRMZM2G399067, GRMZM2G140799, GRMZM2G128938, GRMZM2G060383, GRMZM5G810275, GRMZM2G435248, GRMZM2G410487, GRMZM6G451610, GRMZM2G034428, GRMZM2G093164, AC191246.3_FG004, GRMZM2G701192, GRMZM2G423413,
fea3, GRMZM2G370863, AC194355.3_FG002, GRMZM2G418223, GRMZM5G870571, AC214139.3_FG008, AC198597.4_FG001, GRMZM2G105935, AC207309.3_FG007, GRMZM2G066321, GRMZM2G005834, GRMZM2G108714, GRMZM2G046885, GRMZM2G338916, GRMZM2G329484, GRMZM2G094831, GRMZM2G383088, GRMZM5G860072, GRMZM2G362557, GRMZM2G056989, GRMZM2G384913, GRMZM2G017522, GRMZM2G310283, GRMZM2G424348, GRMZM2G145152,
GRMZM2G074401, AC233959.1_FG003, AC207619.3_FG001, GRMZM2G000652, GRMZM2G425148, GRMZM2G400821, AC199517.4_FG001, GRMZM2G146819, GRMZM2G032042, GRMZM2G102583, GRMZM2G563732, GRMZM2G069316, GRMZM2G148249, GRMZM2G173309, AC216891.3_FG004, GRMZM5G817759, GRMZM2G005024, GRMZM2G043569, GRMZM2G704320, GRMZM2G067424, GRMZM2G344183, GRMZM2G134284, GRMZM2G503606, GRMZM2G414913, GRMZM2G118409,
GRMZM2G124495, GRMZM2G430849, GRMZM6G449101, GRMZM2G106960, GRMZM2G155849, GRMZM2G173563, GRMZM2G301355, GRMZM2G077082, GRMZM2G113400, GRMZM2G145063, GRMZM2G493160, GRMZM5G869501, AC204530.4_FG003, GRMZM2G390099, GRMZM2G009571, GRMZM2G083497, GRMZM2G082608, GRMZM2G058970, AC203761.3_FG002, GRMZM2G408379, GRMZM2G327662, GRMZM2G704335, GRMZM2G046472, GRMZM2G096814, GRMZM5G834199,
GRMZM2G029587, GRMZM2G387760, GRMZM2G035594, GRMZM2G425683, AC208974.3_FG001, GRMZM2G443776, GRMZM2G168762, GRMZM2G120440, AC197705.4_FG007, GRMZM2G115817, GRMZM2G317285, GRMZM2G043226, GRMZM5G893848, GRMZM2G059020, GRMZM5G875516, GRMZM2G445311, GRMZM2G154721, GRMZM2G084757, GRMZM2G164482, GRMZM2G163849, GRMZM2G581155, GRMZM2G169182, AC206165.3_FG007, GRMZM2G466428, GRMZM5G879586,
GRMZM5G894234, GRMZM2G179069, GRMZM2G041231, GRMZM2G175882, GRMZM2G011928, GRMZM2G309025, GRMZM2G172210, GRMZM5G862814, GRMZM2G020864, GRMZM2G076327, AC186524.3_FG006, GRMZM5G835562, GRMZM2G512258, GRMZM2G072071, GRMZM2G104529, GRMZM2G334891, GRMZM2G130065, GRMZM2G064767, GRMZM5G803318, GRMZM2G068336, AC186663.3_FG006, AC177930.2_FG001, AC233901.1_FG005, GRMZM2G178640, GRMZM5G877500,
GRMZM2G338853, GRMZM2G099542, GRMZM5G872392, GRMZM2G071330, GRMZM2G337229, GRMZM2G704220, GRMZM2G453152, GRMZM2G456452, GRMZM2G397754, GRMZM2G011483, GRMZM2G398341, GRMZM5G835987, GRMZM2G410764, GRMZM2G432583, GRMZM2G027219, GRMZM2G078723, GRMZM2G161668, GRMZM2G440330, GRMZM2G143878, AC204845.3_FG008, GRMZM2G133895, GRMZM2G148216, GRMZM2G362828, GRMZM2G097768, GRMZM2G015880,
AC212244.4_FG004, GRMZM2G351716, GRMZM2G126928, GRMZM2G371839, GRMZM2G325561, GRMZM2G437187, GRMZM2G325296, GRMZM2G173770, GRMZM5G862623, GRMZM2G018757, GRMZM2G703370, AC197705.4_FG006, GRMZM2G033665, GRMZM2G127266, GRMZM2G138077, GRMZM2G139329, GRMZM5G884972, AC233853.1_FG003, GRMZM2G058884, GRMZM2G004917, GRMZM2G086964, GRMZM2G308365, GRMZM2G317823, GRMZM2G525726, GRMZM2G175910,
GRMZM5G880720, GRMZM2G317450, GRMZM2G171597, AC190934.3_FG003, GRMZM2G001421, GRMZM2G031169, GRMZM2G385619, GRMZM2G156848, GRMZM2G159402, GRMZM2G107679, GRMZM2G452695, GRMZM2G702699, GRMZM2G131525, AC214635.3_FG005, GRMZM2G701013, GRMZM2G016637, GRMZM2G021044, GRMZM2G329944, GRMZM2G093772, GRMZM2G153144, GRMZM2G553314, GRMZM2G415901, GRMZM2G312602, GRMZM2G363540, GRMZM2G100809,
GRMZM2G436533, AC192204.3_FG005, GRMZM2G139024, GRMZM2G067450, GRMZM2G478965, GRMZM2G010235, GRMZM2G406830, GRMZM2G047637, GRMZM2G065868, GRMZM2G312419, GRMZM2G000261, GRMZM2G316148, GRMZM2G074229, GRMZM2G702176, AC199067.2_FG004, GRMZM2G073495, AC187090.3_FG011, GRMZM2G121075, GRMZM2G101282, GRMZM2G015861, GRMZM2G028005, AC231180.2_FG006, GRMZM2G702036, GRMZM2G135530, GRMZM2G364597,
GRMZM2G106647, GRMZM2G173358, GRMZM2G703444, GRMZM2G090086, GRMZM2G113089, GRMZM2G171464, GRMZM2G148940, GRMZM2G113196, GRMZM2G009795, GRMZM2G090379, GRMZM2G107556, GRMZM2G017533, GRMZM2G159210, GRMZM2G146228, GRMZM2G392798, GRMZM2G409839, GRMZM2G126055, GRMZM2G308956, GRMZM2G102933, GRMZM2G009732, GRMZM2G100012, GRMZM2G464887, GRMZM2G301194, GRMZM2G008033, GRMZM2G005170,
GRMZM2G382427, GRMZM2G147503, GRMZM2G141607, GRMZM2G310548, GRMZM2G316214, GRMZM2G072029, GRMZM2G064124, GRMZM2G323672, GRMZM2G085000, GRMZM2G356465, GRMZM2G411079, AC205320.3_FG004, GRMZM2G457867, GRMZM2G395569, AC194970.5_FG005, GRMZM2G140809, GRMZM2G427106, GRMZM2G108904, GRMZM2G027344, GRMZM2G306945, GRMZM2G463525, AC198773.3_FG003, GRMZM2G137426, GRMZM2G138997, AC202432.3_FG006,
GRMZM2G145242, GRMZM5G855311, GRMZM2G080191, GRMZM2G126664, GRMZM2G152438, GRMZM2G094077, GRMZM5G882399, GRMZM2G047448, GRMZM5G827171, GRMZM2G408598, GRMZM2G095646, GRMZM2G038855, AC203332.3_FG001, GRMZM2G136977, GRMZM2G154626, GRMZM2G013652, GRMZM2G323499, AC177930.2_FG002, GRMZM2G171664, GRMZM2G172158, GRMZM2G701998, GRMZM2G147834, GRMZM2G364375, GRMZM2G016997, GRMZM2G027115,
GRMZM2G107872, GRMZM2G450537, GRMZM2G371316, GRMZM2G118385, GRMZM2G387935, GRMZM2G378217, GRMZM5G868431, GRMZM2G326263, GRMZM2G080174, GRMZM2G155397, GRMZM2G145556, GRMZM2G378949, GRMZM2G105185, GRMZM2G116427, GRMZM2G454719, GRMZM2G359589, GRMZM2G386584, GRMZM2G165042, GRMZM2G469162, GRMZM2G086117, GRMZM2G149410, GRMZM2G174087, GRMZM2G155177, GRMZM2G384250, GRMZM2G138454,
GRMZM2G008367, GRMZM2G479373, GRMZM2G458082, GRMZM2G398364, GRMZM2G114182, GRMZM2G017237, GRMZM2G046076, GRMZM2G015324, GRMZM2G300945, AC232289.2_FG006, GRMZM2G405064, GRMZM2G081160, GRMZM2G377303, GRMZM2G323971, GRMZM2G416509, GRMZM2G161004, GRMZM2G126196, GRMZM5G845419, AC205122.4_FG007, GRMZM2G380242, GRMZM2G700955, GRMZM5G844094, GRMZM2G373914, GRMZM2G118437, GRMZM2G134694,
GRMZM2G392125, GRMZM2G355381, GRMZM2G002578, GRMZM2G104258, GRMZM2G362764, GRMZM5G873277, GRMZM2G041238, GRMZM2G099036, GRMZM5G887890, GRMZM2G319947, GRMZM6G435471, GRMZM2G404762, GRMZM5G849091, GRMZM2G050741, GRMZM2G155043, GRMZM2G153206, GRMZM2G177867, GRMZM2G149800, GRMZM2G544539, GRMZM2G022793, GRMZM2G012546, GRMZM2G046558, GRMZM2G158130, GRMZM2G051756, GRMZM2G435986,
GRMZM2G106143, GRMZM2G112003, GRMZM2G533860, GRMZM2G415025, GRMZM2G701956, GRMZM2G357825, GRMZM5G822593, GRMZM2G457357, GRMZM2G341404, GRMZM2G302559, GRMZM2G338735, AC183950.2_FG004, GRMZM2G467671, GRMZM2G703187, GRMZM2G169994, GRMZM2G119998, GRMZM2G131912, GRMZM2G055025, GRMZM2G036245, GRMZM2G443715, GRMZM2G148807, GRMZM2G036534, GRMZM2G166024, GRMZM2G317098, GRMZM2G057437,
GRMZM2G457624, GRMZM2G031859, GRMZM5G866336, AC211357.4_FG002, GRMZM2G477829, GRMZM2G114255, GRMZM5G804661, GRMZM2G453956, GRMZM2G325168, AC217415.3_FG004, GRMZM2G065804, GRMZM2G402779, GRMZM2G145654, GRMZM2G372632, AC185611.3_FG001, GRMZM2G093451, GRMZM2G700146, GRMZM2G047129, GRMZM5G858784, GRMZM2G478929, GRMZM5G839592, GRMZM2G003984, GRMZM2G087628, GRMZM2G403151, AC235543.1_FG003,
GRMZM2G000566, GRMZM2G077187, GRMZM2G051836, GRMZM5G826526, GRMZM2G162396, GRMZM2G389645, AC219061.2_FG007, GRMZM2G061023, GRMZM5G870970, GRMZM2G124377, AC205703.4_FG010, GRMZM2G409514, GRMZM2G050833, GRMZM2G316555, GRMZM2G149847, GRMZM2G159404, AC209973.3_FG001, GRMZM5G875676, GRMZM2G365957, GRMZM2G005163, GRMZM2G400707, GRMZM2G119339, GRMZM2G368738, GRMZM5G832114, GRMZM2G459540,
GRMZM2G109627, GRMZM2G052701, GRMZM6G198866, AC198509.3_FG004, GRMZM2G114998, GRMZM2G096972, GRMZM2G159828, AC226736.2_FG002, GRMZM2G099745, GRMZM2G368765, GRMZM2G410479, GRMZM2G463726, GRMZM2G408305, GRMZM2G165090, GRMZM2G373447, AC212068.4_FG005, GRMZM2G046919, GRMZM2G103197, GRMZM2G042981, AC217121.3_FG007, GRMZM5G849788, GRMZM2G178244, GRMZM2G072652, GRMZM2G135849, GRMZM2G051042,
AC205485.3_FG011, GRMZM2G421911, GRMZM5G812554, GRMZM2G068455, AC193592.3_FG001, GRMZM2G420224, GRMZM2G450166, GRMZM2G045981, GRMZM2G447071, GRMZM2G338205

Regulon: GRMZM2G092517 targets
Family: LBD
